Organism: Vreelandella populi. Proteins placed by automatic annotation (unreviewed entries).

Member: glutathione gamma-glutamate hydrolase (EC 3.4.19.13); gamma-glutamyltransferase (EC 2.3.2.2). Genes: ggt (ELY37_00390, A0A3S0ZGM4)
  glutathione + H2O = L-cysteinylglycine + L-glutamate [RHEA:28807]
  an N-terminal (5-L-glutamyl)-[peptide] + an alpha-amino acid = 5-L-glutamyl amino acid + an N-terminal L-alpha-aminoacyl-[peptide] [RHEA:23904]
  an S-substituted glutathione + H2O = an S-substituted L-cysteinylglycine + L-glutamate [RHEA:59468]
Member: glutathione gamma-glutamate hydrolase (EC 3.4.19.13); gamma-glutamyltransferase (EC 2.3.2.2). Genes: ggt (ELY37_10775, A0A3S0YMS8)
  glutathione + H2O = L-cysteinylglycine + L-glutamate [RHEA:28807]
  an S-substituted glutathione + H2O = an S-substituted L-cysteinylglycine + L-glutamate [RHEA:59468]
  an N-terminal (5-L-glutamyl)-[peptide] + an alpha-amino acid = 5-L-glutamyl amino acid + an N-terminal L-alpha-aminoacyl-[peptide] [RHEA:23904]

Pathway: glutathione metabolism (sulfur metabolism) in Vreelandella populi.
